# Integrated stress response (ISR) signaling pathway - Helianthus annuus (common sunflower)
KEGG pathway han04156
Organism: Helianthus annuus (common sunflower) (Eukaryotes > Plants > Eudicots > Daisy family)
The steps and any description are KEGG's general ones. This genome's genes are matched to them by orthology.
Class: Cellular Processes > Cell growth and death

[Genes]
110899864: eukaryotic translation initiation factor 2 subunit alpha homolog [K03237]
110930710: eukaryotic translation initiation factor 2 subunit alpha homolog [K03237]
110930712: eukaryotic translation initiation factor 2 subunit alpha homolog [K03237]
110864268: eukaryotic translation initiation factor 2 subunit beta isoform X1 [K03238]
110873367: eukaryotic translation initiation factor 2 subunit beta [K03238]
110879228: eukaryotic translation initiation factor 2 subunit beta [K03238]
110889774: eukaryotic translation initiation factor 2 subunit beta [K03238]
110916820: eukaryotic translation initiation factor 2 subunit beta [K03238]
118491675: translation initiation factor eIF-2B subunit alpha-like [K03239]
110910678: translation initiation factor eIF-2B subunit epsilon [K03240]
110898485: translation initiation factor eIF-2B subunit gamma [K03241]
110878606: eukaryotic translation initiation factor 2 subunit gamma [K03242]
110890790: eukaryotic translation initiation factor 2 subunit gamma [K03242]
110878656: translation initiation factor eIF-2B subunit delta isoform X1 [K03680]
110912198: translation initiation factor eIF-2B subunit delta isoform X1 [K03680]
110941940: translation initiation factor eIF-2B subunit delta isoform X1 [K03680]
110895993: translation initiation factor eIF-2B subunit beta [K03754]
110884797: heat shock 70 kDa protein, mitochondrial [K04043]
110940196: heat shock 70 kDa protein, mitochondrial [K04043]
110940198: heat shock 70 kDa protein, mitochondrial [K04043]
110875354: ruBisCO large subunit-binding protein subunit alpha [K04077; EC 5.6.1.7]
110878694: ruBisCO large subunit-binding protein subunit alpha [K04077; EC 5.6.1.7]
110883965: chaperonin CPN60-2, mitochondrial [K04077; EC 5.6.1.7]
110886576: ruBisCO large subunit-binding protein subunit beta, chloroplastic [K04077; EC 5.6.1.7]
110894500: chaperonin 60 subunit beta 4, chloroplastic [K04077; EC 5.6.1.7]
110908661: ruBisCO large subunit-binding protein subunit beta, chloroplastic [K04077; EC 5.6.1.7]
110910475: chaperonin CPN60-2, mitochondrial [K04077; EC 5.6.1.7]
110911957: chaperonin 60 subunit alpha 2, chloroplastic [K04077; EC 5.6.1.7]
110927360: chaperonin CPN60-2, mitochondrial [K04077; EC 5.6.1.7]
110930991: ruBisCO large subunit-binding protein subunit beta, chloroplastic [K04077; EC 5.6.1.7]
110935518: chaperonin CPN60-like 2, mitochondrial [K04077; EC 5.6.1.7]
110898995: heat shock cognate protein 80 [K04079]
110899004: heat shock cognate protein 80 [K04079]
110905128: heat shock protein 83 [K04079]
110905129: heat shock protein 83-like [K04079]
110905130: heat shock protein 83-like [K04079]
110929983: heat shock cognate protein 80 [K04079]
110865521: serine/threonine-protein phosphatase PP1 isozyme 2 [K06269; EC 3.1.3.16]
110868309: serine/threonine-protein phosphatase PP1 isozyme 2 [K06269; EC 3.1.3.16]
110872962: serine/threonine-protein phosphatase PP1 isozyme 3 isoform X1 [K06269; EC 3.1.3.16]
110877708: serine/threonine-protein phosphatase PP1 isozyme 3 [K06269; EC 3.1.3.16]
110885467: serine/threonine-protein phosphatase PP1 isozyme 9 [K06269; EC 3.1.3.16]
110889250: serine/threonine-protein phosphatase PP1 isozyme 3 [K06269; EC 3.1.3.16]
110890492: serine/threonine-protein phosphatase PP1 isozyme 9 [K06269; EC 3.1.3.16]
110904771: serine/threonine-protein phosphatase PP1 isozyme 3 [K06269; EC 3.1.3.16]
110912979: serine/threonine-protein phosphatase PP1 isozyme 3 [K06269; EC 3.1.3.16]
110930444: serine/threonine-protein phosphatase PP1 [K06269; EC 3.1.3.16]
110940071: serine/threonine-protein phosphatase PP1 isozyme 2 [K06269; EC 3.1.3.16]
110940885: serine/threonine-protein phosphatase PP1 isozyme 3 [K06269; EC 3.1.3.16]
110942952: serine/threonine-protein phosphatase PP1 isozyme 2 [K06269; EC 3.1.3.16]
110944688: serine/threonine-protein phosphatase PP1 isozyme 4-like [K06269; EC 3.1.3.16]
110936449: serine/threonine-protein kinase TOR [K07203; EC 2.7.11.1]
110936453: serine/threonine-protein kinase TOR [K07203; EC 2.7.11.1]
110915250: target of rapamycin complex subunit LST8 [K08266]
110873591: autophagy-related protein 8C-like [K08341]
110921457: autophagy-related protein 8f [K08341]
110930600: autophagy-related protein 8f [K08341]
110939627: autophagy-related protein 8C isoform X1 [K08341]
110918283: lon protease homolog 1, mitochondrial [K08675; EC 3.4.21.53]
110901815: luminal-binding protein 5 [K09490; EC 5.6.1.10]
110901836: luminal-binding protein 5 [K09490; EC 5.6.1.10]
110926376: luminal-binding protein [K09490; EC 5.6.1.10]
110930260: luminal-binding protein 5-like [K09490; EC 5.6.1.10]
110930261: luminal-binding protein 5 [K09490; EC 5.6.1.10]
110941687: telomere length regulation protein TEL2 homolog [K11137]
trnM (18250975): tRNA Met [K14230]
trnfM-CAU (4055589): tRNA Met [K14230]
trnI-CAU (4055603): tRNA Met [K14230]
trnI-CAU (4055684): tRNA Met [K14230]
trnM-CAU (4055706): tRNA Met [K14230]
110930848: eIF-2-alpha kinase GCN2 [K16196; EC 2.7.11.1]
110929817: uncharacterized protein LOC110929817 isoform X1 [K20403]
110907002: mitochondrial metalloendopeptidase OMA1 [K23010; EC 3.4.24.-]
110937197: mitochondrial metalloendopeptidase OMA1 [K23010; EC 3.4.24.-]
110940561: uncharacterized protein LOC110940561 [K23010; EC 3.4.24.-]
